iYali4 (Yarrowia_lipolytica_W29-GEM): Sphingolipid metabolism
Organism: Yarrowia lipolytica CLIB122
19 reactions and 9 genes.

1. serine palmitotransferase (y000993)
   L-serine + palmitoyl-CoA => 3-ketosphinganine + CO2 + CoA  (endoplasmic reticulum)
   Genes: YALI0F15345g and YALI0C03179g

2. 3-dehydrosphinganine reductase (y000041)
   3-ketosphinganine + 2 H+ + NADPH => NADP(+) + sphinganine  (endoplasmic reticulum)
   Genes: YALI0B17688g

3. ceramide-1 synthase (24C) (y000263)
   sphinganine + tetracosanoyl-CoA => ceramide-1 (C24) + CoA + H+  (endoplasmic reticulum)
   Genes: YALI0F06424g

4. ceramide-1 hydroxylase (24C) (y000259)
   ceramide-1 (C24) + H+ + NADPH + oxygen => ceramide-2 (C24) + H2O + NADP(+)  (endoplasmic reticulum)
   Genes: YALI0E17347g

5. dihydroceramidase (y000342)
   ceramide-2 (C24) => lignoceric acid + phytosphingosine  (endoplasmic reticulum)
   Genes: YALI0D20262g

6. dihydroceramidase (y000340)
   lignoceric acid + sphinganine <=> ceramide-1 (C24)  (endoplasmic reticulum)
   Genes: YALI0D20262g

7. ceramide-2 synthase (24C) (y000265)
   phytosphingosine + tetracosanoyl-CoA => ceramide-2 (C24) + CoA + H+  (endoplasmic reticulum)
   Genes: YALI0F06424g

8. ceramide-2 synthase (26C) (y000266)
   hexacosanoyl-CoA + phytosphingosine => ceramide-2 (C26) + CoA + H+  (endoplasmic reticulum)
   Genes: YALI0F06424g

9. dihydroceramidase (y000343)
   ceramide-2 (C26) => cerotic acid + phytosphingosine  (endoplasmic reticulum)
   Genes: YALI0D20262g

10. dihydroceramidase (y000341)
   cerotic acid + sphinganine <=> ceramide-1 (C26)  (endoplasmic reticulum)
   Genes: YALI0D20262g

11. ceramide-1 hydroxylase (26C) (y000261)
   ceramide-1 (C26) + H+ + NADPH + oxygen => ceramide-2 (C26) + H2O + NADP(+)  (endoplasmic reticulum)
   Genes: YALI0E17347g

12. sphingolipid long chain base kinase (phytosphingosine) (y001006)
   ATP + phytosphingosine => ADP + H+ + phytosphingosine 1-phosphate  (endoplasmic reticulum)
   Genes: YALI0B11154g

13. Phytosphingosine phosphate lyase (y000921)
   phytosphingosine 1-phosphate => 2-hydroxyhexadecanal + O-phosphoethanolamine  (endoplasmic reticulum)
   Genes: YALI0E28237g

14. sphingoid base-phosphate phosphatase (phytosphingosine 1-phosphate) (y001004)
   H2O + phytosphingosine 1-phosphate => phosphate + phytosphingosine  (endoplasmic reticulum)
   Genes: YALI0E21197g

15. ceramide-1 synthase (26C) (y000264)
   hexacosanoyl-CoA + sphinganine => ceramide-1 (C26) + CoA + H+  (endoplasmic reticulum)
   Genes: YALI0F06424g

16. phytosphingosine synthesis (y000922)
   H+ + NADPH + oxygen + sphinganine => H2O + NADP(+) + phytosphingosine  (endoplasmic reticulum)
   Genes: YALI0E17347g

17. sphingolipid long chain base kinase (sphinganine) (y001007)
   ATP + sphinganine => ADP + H+ + sphinganine 1-phosphate  (endoplasmic reticulum)
   Genes: YALI0B11154g

18. sphinganine phosphate lyase (y001003)
   sphinganine 1-phosphate => hexadecanal + O-phosphoethanolamine  (endoplasmic reticulum)
   Genes: YALI0E28237g

19. sphingoid base-phosphate phosphatase (sphinganine 1-phosphatase) (y001005)
   H2O + sphinganine 1-phosphate => phosphate + sphinganine  (endoplasmic reticulum)
   Genes: YALI0E21197g

Genes: YALI0B17688g, YALI0E17347g, YALI0F06424g, YALI0D20262g, YALI0E28237g, YALI0F15345g, YALI0C03179g, YALI0E21197g, YALI0B11154g